# Carbohydrate metabolism > nucleotide sugar biosynthesis > UDP-N-acetylglucosamine biosynthesis > de novo biosynthesis > UDP-N-acetylglucosamine pyrophosphorylase

Organism: Sequoiadendron giganteum
Source: MapMan bin assignment (PLAZA 5.0)

Genes assigned to this bin (2):
- SEGI_21324
- SEGI_30940

Identifier: 3.13.9.1.4
Parent bin: Carbohydrate metabolism > nucleotide sugar biosynthesis > UDP-N-acetylglucosamine biosynthesis > de novo biosynthesis
